Methylglyoxal degradation in Penicillium camemberti FM 013

Class: Secondary metabolite metabolism. Proteins placed by automatic annotation (unreviewed entries).

Sub-pathway: (R)-lactate from methylglyoxal
Step 1 of 2: lactoylglutathione lyase (EC 4.4.1.5). Genes: PCAMFM013_S039g000021 (A0A0G4PU74)
  (R)-S-lactoylglutathione = methylglyoxal + glutathione [RHEA:19069]
Step 2 of 2: hydroxyacylglutathione hydrolase (EC 3.1.2.6). Genes: PCAMFM013_S023g000097 (A0A0G4PMQ5)
  an S-(2-hydroxyacyl)glutathione + H2O = a 2-hydroxy carboxylate + glutathione + H(+) [RHEA:21864]
